EMBL GEMs Listeria booriae FSL A5 0281: Purine and Pyrimidine Biosynthesis
Organism: Listeria booriae FSL A5 0281
17 reactions and 19 genes.
The model file names no subsystems; reactions are grouped by the subsystem or pathway that their identifiers have in BiGG, VMH, KEGG or MetaCyc, so a group may be only a fragment of its pathway.

- L-Aspartate + GTP + IMP => N6-(1,2-Dicarboxyethyl)-AMP + GDP + 2 H+ + Phosphate in the cytosol. Adenylosuccinate synthase (EC 6.3.4.4), encoded by EP57_RS04360.
- N6-(1,2-Dicarboxyethyl)-AMP <=> AMP + Fumarate in the cytosol. Adenylsuccinate lyase (EC 4.3.2.2), encoded by purB.
- (S)-2-[5-Amino-1-(5-phospho-D-ribosyl)imidazole-4-carboxamido]succinate <=> 5-Amino-1-(5-Phospho-D-ribosyl)imidazole-4-carboxamide + Fumarate in the cytosol. Adenylosuccinate lyase (EC 4.3.2.2), encoded by purB.
- 10-Formyltetrahydrofolate + 5-Amino-1-(5-Phospho-D-ribosyl)imidazole-4-carboxamide <=> 5-Formamido-1-(5-phospho-D-ribosyl)imidazole-4-carboxamide + 5,6,7,8-Tetrahydrofolate in the cytosol. Phosphoribosylaminoimidazolecarboxamide formyltransferase (EC 2.1.2.3), encoded by purH.
- 10-Formyltetrahydrofolate + N1-(5-Phospho-D-ribosyl)glycinamide <=> N2-Formyl-N1-(5-phospho-D-ribosyl)glycinamide + H+ + 5,6,7,8-Tetrahydrofolate in the cytosol. Phosphoribosylglycinamide formyltransferase (EC 2.1.2.2), encoded by purN or EP57_RS02170.
- L-Aspartate + Carbamoyl phosphate => N-Carbamoyl-L-aspartate + H+ + Phosphate in the cytosol. Aspartate carbamoyltransferase (EC 2.1.3.2), encoded by EP57_RS08050.
- (S)-Dihydroorotate + H2O <=> N-Carbamoyl-L-aspartate + H+ in the cytosol. Dihydroorotase (EC 3.5.2.3), encoded by EP57_RS08045.
- ATP + L-Glutamine + H2O + UTP => ADP + CTP + L-Glutamate + 2 H+ + Phosphate in the cytosol. CTP synthase (glutamine) (EC 6.3.4.2), encoded by EP57_RS12710.
- (S)-Dihydroorotate + O2 => Hydrogen peroxide + Orotate in the cytosol. Dihydoorotic acid dehydrogenase  irreversible (EC 1.3.99.11), encoded by EP57_RS08025 and EP57_RS08030.
- Orotidine 5'-phosphate + Diphosphate <=> Orotate + 5-Phospho-alpha-D-ribose 1-diphosphate in the cytosol. Orotate phosphoribosyltransferase (EC 2.4.2.10), encoded by pyrE.
- L-Glutamine + H2O + 5-Phospho-alpha-D-ribose 1-diphosphate => L-Glutamate + Diphosphate + 5-Phospho-beta-D-ribosylamine in the cytosol. Glutamine phosphoribosyldiphosphate amidotransferase (EC 2.4.2.14), encoded by purF.
- ATP + Glycine + 5-Phospho-beta-D-ribosylamine <=> ADP + N1-(5-Phospho-D-ribosyl)glycinamide + H+ + Phosphate in the cytosol. Phosphoribosylglycinamide synthase (EC 6.3.4.13), encoded by purD.
- H2O + IMP + NAD+ => H+ + NADH + Xanthosine 5'-phosphate in the cytosol. IMP dehydrogenase (EC 1.1.1.205), encoded by guaB or WP_052167627.1.
- ATP + L-Glutamine + H2O + Xanthosine 5'-phosphate => AMP + L-Glutamate + GMP + 2 H+ + Diphosphate in the cytosol. GMP synthase (EC 6.3.5.2), encoded by guaA.
- DATP + GMP <=> DADP + GDP in the cytosol. Guanylate kinase  GMPdATP (EC 2.7.4.8), encoded by gmk.
- H+ + Orotidine 5'-phosphate => CO2 + UMP in the cytosol. Orotidine-5'-phosphate decarboxylase (EC 4.1.1.23), encoded by pyrF.
- 5-amino-1-(5-phospho-D-ribosyl)imidazole-4-carboxylate + L-Aspartate + ATP => (S)-2-[5-Amino-1-(5-phospho-D-ribosyl)imidazole-4-carboxamido]succinate + ADP + H+ + Phosphate in the cytosol. Phosphoribosylaminoimidazolesuccinocarboxamide synthase (EC 6.3.2.6), encoded by purC.